Gluconeogenesis in Mycolicibacterium gilvum Spyr1

Class: Carbohydrate biosynthesis. Proteins placed by automatic annotation (unreviewed entries).

Member: phosphoenolpyruvate carboxykinase (GTP) (EC 4.1.1.32). Genes: pckG (Mspyr1_03040, E6TKR8)
  oxaloacetate + GTP = phosphoenolpyruvate + GDP + CO2 [RHEA:10388]
Member: fructose-bisphosphatase (EC 3.1.3.11). Genes: Mspyr1_14900 (E6TL04)
  beta-D-fructose 1,6-bisphosphate + H2O = beta-D-fructose 6-phosphate + phosphate [RHEA:11064]
Member: pyruvate, water dikinase (EC 2.7.9.2). Genes: Mspyr1_44080 (E6TE55)
  pyruvate + ATP + H2O = phosphoenolpyruvate + AMP + phosphate + 2 H(+) [RHEA:11364]
Member: glucose-6-phosphate isomerase (EC 5.3.1.9). Genes: pgi (Mspyr1_12580, E6THZ1)
  alpha-D-glucose 6-phosphate = beta-D-fructose 6-phosphate [RHEA:11816]
Member: triose-phosphate isomerase (EC 5.3.1.1). Genes: tpiA (Mspyr1_30500, E6TCA0)
  D-glyceraldehyde 3-phosphate = dihydroxyacetone phosphate [RHEA:18585]
Member: pyruvate carboxylase (EC 6.4.1.1). Genes: Mspyr1_35410 (E6THE4)
  hydrogencarbonate + pyruvate + ATP = oxaloacetate + ADP + phosphate + H(+) [RHEA:20844]
